Organism: Mus musculus

Inferred computationally, by protein orthology, from the curated human pathway; names of forms and residue numbers follow that pathway's proteins.

Steps, following the curated links (steps without a link are placed after those that make their inputs):

1. ppDVL binds DAAM1
Reaction: DAAM1 + pp-DVL => ppDVL:DAAM1
Takes place in: cytosol
Where:
  pp-DVL = any of phospho-Dvl2, phospho-Dvl1 {2 x phosphorylated residue}, phospho-Dvl3
  phospho-Dvl2: with 2 x phosphorylated residue
  phospho-Dvl3: with 2 x phosphorylated residue
  ppDVL:DAAM1 = complex of DAAM1, pp-DVL
References, PMID: 11779461, 19589360, 18162551
Followed by: step 3, step 2

2. DAAM1 recruits PFN1
Reaction: ppDVL:DAAM1 + Pfn1 => ppDVL:DAAM1:PFN1
Takes place in: cytosol
Where:
  ppDVL:DAAM1:PFN1 = complex of ppDVL:DAAM1, Pfn1
References, PMID: 18798527, 17373907, 17021034, 19523939

3. DAAM1 recruits GTP-bound RHOA
Reaction: RHOA:GTP:Mg2+ + ppDVL:DAAM1 => ppDVL:DAAM1:RHOA:GTP
Takes place in: cytosol
Where:
  RHOA:GTP:Mg2+ = complex of RHOA, Mg2+, GTP
  ppDVL:DAAM1:RHOA:GTP = complex of RHOA:GTP:Mg2+, ppDVL:DAAM1
References, PMID: 20803696, 11779461, 18256687, 15501440, 19365405, 18162551, 12134165

4. ppDVL recruits RAC
Reaction: pp-DVL [cytosol] + RAC:GTP [cytosol] => pp-DVL:RAC:GTP [plasma membrane]
Where:
  RAC:GTP = complex of RAC, GTP
  RAC = any of RAC1, RAC3, RAC2
  pp-DVL:RAC:GTP = complex of pp-DVL, RAC:GTP
References, PMID: 11779461, 23109420, 9716412, 9674432, 12533515, 19365405, 18719708, 11751577, 15608632

5. DVL is recruited to the receptor
Reaction: WNT:FZD [plasma membrane] + p-DVL [cytosol] => WNT:FZD:pDVL [plasma membrane]
Where:
  WNT:FZD = complex of PCP pathway WNTs, PCP pathway FZDs
  PCP pathway WNTs = any of N4GlycoAsn-PalmS WNT1, N4GlycoAsn-PalmS WNT11, N4GlycoAsn-PalmS WNT5A(36-380), N4GlycoAsn-PalmS WNT5B, N4GlycoAsn-PalmS WNT4
  N4GlycoAsn-PalmS WNT1: with N4-glycosyl-L-asparagine, O-palmitoleyl-L-serine at 224
  N4GlycoAsn-PalmS WNT11: with N4-glycosyl-L-asparagine, O-palmitoleyl-L-serine at 215
  N4GlycoAsn-PalmS WNT5A(36-380): with N4-glycosyl-L-asparagine, O-palmitoleyl-L-serine at 244
  N4GlycoAsn-PalmS WNT5B: with N4-glycosyl-L-asparagine, O-palmitoleyl-L-serine at 223
  N4GlycoAsn-PalmS WNT4: with N4-glycosyl-L-asparagine, O-palmitoleyl-L-serine at 212
  PCP pathway FZDs = any of FZD1, FZD7, Fzd3, FZD6
  p-DVL = any of p-DVL2, p-DVL3, phospho-Dvl1 {O-phospho-L-serine}
  p-DVL2: with phosphorylated residue
  p-DVL3: with phosphorylated residue
  WNT:FZD:pDVL = complex of WNT:FZD, p-DVL
References, PMID: 17130287, 10698942, 9716412, 9674432, 14636582, 11358862, 17627283, 15936275, 23821037, 12015986, 11101902

Participating genes (sub-pathways included) (75): Adrm1, Ap2a1, Ap2a2, Ap2b1, Ap2m1, Ap2s1, Arrb2, Clta, Cltb, Cltc, Daam1, Dvl1, Dvl2, Dvl3, Fzd1, Fzd2, Fzd3, Fzd4, Fzd5, Fzd6, Fzd7, Fzd8, Pard6a, Pfn1, Prickle1, Prkca, Prkcb, Prkcg, Psma1, Psma2, Psma3, Psma4, Psma5, Psma6, Psma7, Psmb1, Psmb2, Psmb3, Psmb4, Psmb5, Psmb6, Psmb7, Psmc1, Psmc2, Psmc3, Psmc4, Psmc5, Psmc6, Psmd1, Psmd11, Psmd12, Psmd13, Psmd14, Psmd2, Psmd3, Psmd6, Psmd7, Psmd8, Rac1, Rac2, Rac3, Rhoa, Ror1, Ror2, Rps27a, Smurf1, Smurf2, Uba52, Ubb, Ubc, Wnt1, Wnt11, Wnt4, Wnt5a, Wnt5b

Pathway: PCP/CE pathway
Reactome R-MMU-4086400; GO: Wnt signaling pathway, planar cell polarity pathway (GO:0060071)

Parent pathway: Beta-catenin independent WNT signaling
Sub-pathways:
- Asymmetric localization of PCP proteins
- WNT5A-dependent internalization of FZD4
- WNT5A-dependent internalization of FZD2, FZD5 and ROR2

References, PMID: 19204114, 21983142, 9598355, 19365405, 17433286, 18848778, 10811221, 23140633, 20004982